Organism: Jiangella ureilytica. Proteins placed by automatic annotation (unreviewed entries).

Member: molybdopterin molybdotransferase (EC 2.10.1.1). Genes: E1212_10335 (A0A4R4RQ53)
  adenylyl-molybdopterin + molybdate = Mo-molybdopterin + AMP + H(+) [RHEA:35047]
Member: GTP 3',8-cyclase (EC 4.1.99.22). Genes: moaA (E1212_23170, A0A4V2XW47)
  GTP + AH2 + S-adenosyl-L-methionine = (8S)-3',8-cyclo-7,8-dihydroguanosine 5'-triphosphate + 5'-deoxyadenosine + L-methionine + A + H(+) [RHEA:49576]
Member: cyclic pyranopterin monophosphate synthase (EC 4.6.1.17). Genes: moaC (E1212_10340, A0A4R4RQ44)
  (8S)-3',8-cyclo-7,8-dihydroguanosine 5'-triphosphate = cyclic pyranopterin phosphate + diphosphate [RHEA:49580]
Other members. Genes: E1212_10345 (A0A4R4RRX6)

Pathway: molybdopterin biosynthesis (cofactor biosynthesis) in Jiangella ureilytica.
